A KEGG organism pathway
Organism: Eptesicus fuscus (big brown bat) (Eukaryotes > Animals > Mammals > Chiroptera)
Genes are placed on KEGG's reference pathway by orthology. The organism may not use every step.

[Interactions and regulation (reference wiring, genes placed by orthology)]
  APP binds NAE1 and APBB1.
  APP inhibits GAPDH group (GAPDH, 103283408 [GAPDH], 103292606 [GAPDH], 103303250 [GAPDH], 129148816 [GAPDH]).
  MAPT inhibits NDUFV1 group (NDUFV1, NDUFV2, NDUFV3, NDUFA2, COXFA4L2, COXFA4, NDUFA5, NDUFA6, NDUFA7, NDUFA8, NDUFA9, NDUFA10, NDUFAB1, NDUFA11, NDUFA12, NDUFA13, NDUFB1, NDUFB2, NDUFB3, NDUFB4, NDUFB5, NDUFB6, NDUFB7, NDUFB8, NDUFB10, NDUFB11, NDUFS1, NDUFS2, NDUFS3, NDUFS4, NDUFS5, NDUFS6, NDUFS7, NDUFS8, NDUFC1, NDUFC2, 103294284 [NDUFV3], 129150466 [NDUFA4], 129151982 [NDUFA5], 103293052 [NDUFB4], 103287589 [NDUFB9], 103284888 [NDUFC1]).
  Manganese(2+) inhibits SDHA group (SDHA, SDHB, SDHC, SDHD).
  RTN3/RTN4 inhibits BACE1/BACE2.
  Hg inhibits MME.
  The complex of APOE + LPL activates LRP1.
  Amyloid beta protein 40/Amyloid beta protein 42 activates PPID.
  Amyloid beta protein 40/Amyloid beta protein 42 inhibits COX7A2L group (COX7A2L, 103284432 [COX4], 103285584 [COX4], 103300183 [COX5A], 103299655 [COX5B], 103287257 [COX6A], 103296315 [COX6A], 103284512 [COX6B], 103297033 [COX6B], 103304194 [COX6B], 103292313 [COX6C], 103292495 [COX6C], 103284530 [COX7A], 103286326 [COX7A], 103302764 [COX7A], 129147386 [COX7A], 103284939 [COX7B], 103291503 [COX7B], 103300104 [COX7B], 103303650 [COX7B], 103305247 [COX7C], 103302033 [COX8]) and HSD17B10/103294936 [HSD17B10].
  PPID activates VDAC1 group (VDAC1, VDAC2, VDAC3, SLC25A31, SLC25A4, SLC25A5, SLC25A6, PPIF, 103287362 [VDAC2], 103293308 [SLC25A4S]).
  103291881 [CYC] group (103291881 [CYC], 103292869 [CYC], 103300565 [CYC], 103303075 [CYC], 103305670 [CYC], 129150288 [CYC]) activates CASP9.
  CASP9 activates CASP3.
  APAF1 activates CASP9.
  Amyloid beta protein 40/Amyloid beta protein 42 activates FAS/TNFRSF1A, CHRM1 group (CHRM1, CHRM3, CHRM5, GRM5), AGER, GRIN1 group (GRIN1, GRIN2A, GRIN2C, GRIN2D, 129149821 [GRIN2B]), CACNA1C group (CACNA1C, CACNA1D, CACNA1F, CACNA1S) and CHRNA7.
  Amyloid beta protein 40/Amyloid beta protein 42 indirectly activates DKK4/DKK2/DKK1.
  CHRM1 group activates 129147180 [GNAQ].
  129147180 [GNAQ] activates PLCB1 group (PLCB1, PLCB4, PLCB2, PLCB3).
  PLCB1 group activates D-myo-Inositol 1,4,5-trisphosphate.
  D-myo-Inositol 1,4,5-trisphosphate activates ITPR1/ITPR2/ITPR3.
  FAS/TNFRSF1A activates FADD.
  FADD activates CASP8.
  CASP8 activates BID and CASP3.
  DKK4/DKK2/DKK1 inhibits WNT1 group (WNT1, WNT2B, WNT2, WNT3, WNT3A, WNT4, WNT5A, WNT5B, WNT6, WNT7B, WNT7A, WNT8B, WNT8A, WNT9B, WNT9A, WNT10B, WNT10A, WNT11, WNT16).
  WNT1 group activates the complex of LRP6/LRP5 + FZD7 group (FZD7, FZD1, FZD2, FZD3, FZD4, FZD5, FZD8, FZD6, FZD9, FZD10).
  The complex of LRP6/LRP5 + FZD7 group activates DVL1/DVL2/DVL3.
  DVL1/DVL2/DVL3 inhibits GSK3B.
  GSK3B activates MAPT by phosphorylation.
  GSK3B inhibits CTNNB1 by phosphorylation.
  MAPT inhibits TUBA1C group (TUBA1C, TUBA4A, TUBAL3, 103285264 [TUBA], 103286986 [TUBA], 103287202 [TUBA], 103289292 [TUBA], 103289950 [TUBA], 103292767 [TUBA], 129149800 [TUBA]) and TUBB3 group (TUBB3, TUBB4A, TUBB4B, TUBB, TUBB6, TUBB1, 103302885 [TUBB]).
  AGER activates NOX1/CYBB/NOX4 and HRAS/KRAS/NRAS.
  HRAS/KRAS/NRAS activates ARAF/BRAF/RAF1.
  ARAF/BRAF/RAF1 activates MAP2K1/MAP2K2 by phosphorylation.
  MAP2K1/MAP2K2 activates MAPK1/MAPK3 by phosphorylation.
  NOX1/CYBB/NOX4 activates Superoxide.
  Superoxide activates RELA/NFKB1.
  RELA/NFKB1 induces expression of NOS2, PTGS2, TNF, IL6, IL1A/IL1B and CSF1.
  Calcium cation activates PPP3CB group (PPP3CB, PPP3CC, PPP3CA, PPP3R2, PPP3R1), NOS1, CAPN1/CAPN2 and CALML4 group (CALML4, CALM1, CALM3, CALML5, CALM2, CALML6, 103293186 [CALM], 103298573 [CALM], 103304916 [CALM], 129148572 [CALM]).
  Calcium cation indirectly activates MAPK1/MAPK3.
  MAPK1/MAPK3 activates CASP3.
  CALML4 group activates PPP3CB group.
  PPP3CB group activates BAD by dephosphorylation.
  PPP3CB group activates GSK3B.
  GSK3B activates ARAF/BRAF/RAF1 and MAP2K1/MAP2K2 by phosphorylation.
  NOS1 activates Nitric oxide.
  CAPN1/CAPN2 activates CDK5R1.
  PSEN1/PSEN2 activates RYR3 and ITPR1/ITPR2/ITPR3.
  PSEN1/PSEN2 inhibits EIF2AK3 and ERN1.
  PSEN1/PSEN2 indirectly inhibits ATF6.
  EIF2AK3 activates EIF2S1.
  EIF2S1 activates ATF4.
  ATF4 induces expression of DDIT3.
  ERN1 activates XBP1.
  ERN1 binds TRAF2.
  TRAF2 activates MAP3K5.
  MAP3K5 activates MAP2K7 by phosphorylation.
  MAP2K7 activates MAPK10/MAPK8/MAPK9 by phosphorylation.
  ATF6 induces expression of XBP1 and DDIT3.
  Amyloid beta protein 40/Amyloid beta protein 42 inhibits the complex of PSMA6 group (PSMA6, PSMA2, PSMA4, PSMA8, PSMA7, PSMA5, PSMA1, PSMA3, PSMB6, PSMB7, PSMB3, PSMB2, PSMB5, PSMB1, PSMB4, 103286937 [PSMA6]) + PSMC2 group (PSMC2, PSMC1, PSMC4, PSMC6, PSMC3, PSMC5, PSMD2, PSMD1, PSMD3, PSMD9, PSMD12, PSMD11, PSMD6, PSMD7, PSMD13, PSMD4, PSMD14, PSMD8, ADRM1, SEM1, 114234657 [SHFM1]).
  103303784 [CASP12] activates CASP3.
  Zinc cation activates GSK3B.
  Amyloid beta protein 40/Amyloid beta protein 42 activates MAP3K5.
  Fe2+ activates CDK5.
  CDK5 activates GSK3B.
  CDK5 activates MAPT by phosphorylation.
  CDK5R1 activates MAPT by phosphorylation.
  CASP3 activates MAPT.
  CASP7 activates MAPT.
  PSEN1 activates GSK3B.
  GSK3B inhibits KIF5C group (KIF5C, KIF5A, KIF5B, KLC2, KLC4, KLC3, KLC1) by phosphorylation.
  [Protein]-N(epsilon)-(carboxymethyl)lysine/[Protein]-N(epsilon)-(carboxyethyl)lysine/[Protein]-pyrraline activates AGER.
  AMBRA1 activates BECN1/BECN2/103287555 [BECN] by phosphorylation.
  TNF activates TNFRSF1A.
  INS activates INSR.
  INSR activates IRS1/IRS2/IRS4 by phosphorylation.
  IRS1/IRS2/IRS4 activates PIK3CA group (PIK3CA, PIK3CD, PIK3CB, PIK3R3, PIK3R2, PIK3R1).
  PIK3CA group activates Phosphatidylinositol-3,4,5-trisphosphate.
  Phosphatidylinositol-3,4,5-trisphosphate activates AKT2/AKT3/AKT1.
  EIF2AK2 inhibits IRS1/IRS2/IRS4 by phosphorylation.
  MAPK10/MAPK8/MAPK9 inhibits IRS1/IRS2/IRS4 by phosphorylation.
  CHUK/IKBKB/IKBKG inhibits IRS1/IRS2/IRS4 by phosphorylation.
  MTOR inhibits the complex of ULK1/ULK2 + ATG13 + RB1CC1 + ATG101 by phosphorylation.
  The complex of BECN1/BECN2/103287555 [BECN] + PIK3R4 + PIK3C3 + ATG14 + NRBF2 activates 1-Phosphatidyl-1D-myo-inositol 3-phosphate.
  1-Phosphatidyl-1D-myo-inositol 3-phosphate activates WIPI1/WIPI2.
  ATG2B/ATG2A binds WIPI1/WIPI2.

[Genes]
  103283408: glyceraldehyde-3-phosphate dehydrogenase-like [K00134; EC 1.2.1.12]
  GAPDH (103289010): glyceraldehyde-3-phosphate dehydrogenase [K00134; EC 1.2.1.12]
  103292606: glyceraldehyde-3-phosphate dehydrogenase-like [K00134; EC 1.2.1.12]
  103303250: glyceraldehyde-3-phosphate dehydrogenase-like isoform X1 [K00134; EC 1.2.1.12]
  129148816: glyceraldehyde-3-phosphate dehydrogenase-like [K00134; EC 1.2.1.12]
  WNT2B (103291188): protein Wnt-2b [K00182]
  WNT2 (103295931): protein Wnt-2 [K00182]
  SDHA (103305131): succinate dehydrogenase [ubiquinone] flavoprotein subunit, mitochondrial [K00234; EC 1.3.5.1]
  SDHB (103292010): succinate dehydrogenase [ubiquinone] iron-sulfur subunit, mitochondrial [K00235; EC 1.3.5.1]
  SDHC (103296482): succinate dehydrogenase (ubiquinone) cytochrome b560 subunit [K00236]
  SDHD (103293785): succinate dehydrogenase (ubiquinone) membrane anchor subunit [K00237]
  WNT3 (103293168): proto-oncogene Wnt-3 [K00312]
  WNT3A (103295011): protein Wnt-3a [K00312]
  WNT4 (103291970): protein Wnt-4 [K00408]
  103295874: cytochrome b-c1 complex subunit Rieske, mitochondrial [K00411; EC 7.1.1.8]
  103302658: ubiquinol-cytochrome c reductase cytochrome c1 subunit [K00413]
  129152151: ubiquinol-cytochrome c reductase core subunit 1 [K00414]
  103285725: ubiquinol-cytochrome c reductase core subunit 2 [K00415]
  103296194: ubiquinol-cytochrome c reductase core subunit 2 [K00415]
  103294778: ubiquinol-cytochrome c reductase subunit 6 [K00416]
  103292328: ubiquinol-cytochrome c reductase subunit 7 [K00417]
  103286820: ubiquinol-cytochrome c reductase subunit 8 [K00418]
  103286861: ubiquinol-cytochrome c reductase subunit 9 [K00419]
  129149321: ubiquinol-cytochrome c reductase subunit 9 [K00419]
  103294287: ubiquinol-cytochrome c reductase subunit 10 [K00420]
  103296613: ubiquinol-cytochrome c reductase subunit 10 [K00420]
  WNT5A (103290414): protein Wnt-5a [K00444]
  WNT5B (103296720): protein Wnt-5b [K00444]
  WNT6 (103289308): protein Wnt-6 [K00445]
  WNT7B (103298641): protein Wnt-7b isoform X1 [K00572]
  WNT7A (103301570): protein Wnt-7a [K00572]
  WNT8B (103288478): protein Wnt-8b [K00714]
  WNT8A (103289956): protein Wnt-8a isoform X2 [K00714]
  PIK3C3 (103303864): phosphatidylinositol 3-kinase catalytic subunit type 3 [K00914; EC 2.7.1.137]
  PIK3CA (103286747): phosphatidylinositol 4,5-bisphosphate 3-kinase catalytic subunit alpha isoform [K00922; EC 2.7.1.153]
  PIK3CD (103295411): phosphatidylinositol 4,5-bisphosphate 3-kinase catalytic subunit delta isoform isoform X1 [K00922; EC 2.7.1.153]
  PIK3CB (103296140): phosphatidylinositol 4,5-bisphosphate 3-kinase catalytic subunit beta isoform isoform X1 [K00922; EC 2.7.1.153]
  LPL (103299571): lipoprotein lipase [K01059; EC 3.1.1.34]
  WNT9B (103293257): protein Wnt-9b [K01064]
  WNT9A (103295108): protein Wnt-9a isoform X1 [K01064]
  WNT10B (103285256): protein Wnt-10b [K01357]
  WNT10A (103289307): protein Wnt-10a [K01357]
  CAPN1 (103302077): calpain-1 catalytic subunit isoform X1 [K01367; EC 3.4.22.52]
  WNT11 (103293610): protein Wnt-11 isoform X1 [K01384]
  MME (103286671): neprilysin [K01389; EC 3.4.24.11]
  IDE (103300049): insulin-degrading enzyme isoform X3 [K01408; EC 3.4.24.56]
  WNT16 (103300689): protein Wnt-16 [K01558]
  APAF1 (103289111): apoptotic protease-activating factor 1 [K02084]
  APC (103288721): adenomatous polyposis coli protein [K02085]
  APC2 (103294293): adenomatous polyposis coli protein 2 [K02085]
  CDK5 (103301760): cyclin-dependent kinase 5 [K02090; EC 2.7.11.22]
  CTNNB1 (103297942): catenin beta-1 [K02105]
  ATP5PB (103291180): F-type H+-transporting ATPase subunit b [K02127]
  ATP5MC3 (103283296): F-type H+-transporting ATPase subunit c [K02128]
  ATP5MC2 (103285558): F-type H+-transporting ATPase subunit c [K02128]
  103293182: F-type H+-transporting ATPase subunit c [K02128]
  ATP5MC1 (103297086): F-type H+-transporting ATPase subunit c [K02128]
  103301224: F-type H+-transporting ATPase subunit c [K02128]
  ATP5PF (103289749): F-type H+-transporting ATPase subunit 6 [K02131]
  ATP5F1A (103301092): F-type H+-transporting ATPase subunit alpha [K02132]
  ATP5F1B (103292439): ATP synthase subunit beta, mitochondrial [K02133; EC 7.1.2.2]
  ATP5F1D (103294298): F-type H+-transporting ATPase subunit delta [K02134]
  ATP5F1E (103303527): F-type H+-transporting ATPase subunit epsilon [K02135]
  ATP5F1C (103298593): F-type H+-transporting ATPase subunit gamma [K02136]
  ATP5PO (103289831): F-type H+-transporting ATPase subunit O [K02137]
  103294848: F-type H+-transporting ATPase subunit d [K02138]
  ATP5PD (103298301): F-type H+-transporting ATPase subunit d [K02138]
  AXIN1 (103300773): axin-1 isoform X2 [K02157]
  BAD (103302047): bcl2-associated agonist of cell death [K02158]
  DKK4 (103288293): dickkopf-related protein 4 [K02165]
  DKK2 (103293868): dickkopf-related protein 2 [K02165]
  DKK1 (103296367): dickkopf-related protein 1 [K02165]
  CALML4 (103283955): LOW QUALITY PROTEIN: calmodulin-like protein 4 [K02183]
  CALM1 (103292236): calmodulin-1 isoform X2 [K02183]
  103293186: calmodulin-1-like [K02183]
  CALM3 (103297693): calmodulin-3 isoform X1 [K02183]
  CALML5 (103298572): calmodulin-like protein 5 [K02183]
  103298573: calmodulin-like protein 3 [K02183]
  103304916: calmodulin-1-like [K02183]
  CALM2 (103305414): calmodulin-2 [K02183]
  129148572: calmodulin-1-like [K02183]
  CALML6 (129150189): calmodulin-like protein 6 [K02183]
  CASP3 (103295435): caspase-3 isoform X1 [K02187; EC 3.4.22.56]
  FZD2 (103293027): frizzled-2 [K02235]
  103284432: cytochrome c oxidase subunit 4 [K02263]
  103285584: cytochrome c oxidase subunit 4 [K02263]
  103300183: cytochrome c oxidase subunit 5a [K02264]
  103299655: cytochrome c oxidase subunit 5b [K02265]
  103287257: cytochrome c oxidase subunit 6a [K02266]
  103296315: cytochrome c oxidase subunit 6a [K02266]
  103284512: cytochrome c oxidase subunit 6b [K02267]
  103297033: cytochrome c oxidase subunit 6b [K02267]
  103304194: cytochrome c oxidase subunit 6b [K02267]
  103292313: cytochrome c oxidase subunit 6c [K02268]
  103292495: cytochrome c oxidase subunit 6c [K02268]
  103284530: cytochrome c oxidase subunit 7a [K02270]
  103286326: cytochrome c oxidase subunit 7a [K02270]
  103302764: cytochrome c oxidase subunit 7a [K02270]
  COX7A2L (103305440): cytochrome c oxidase subunit 7a [K02270]
  129147386: cytochrome c oxidase subunit 7a [K02270]
  103284939: cytochrome c oxidase subunit 7b [K02271]
  103291503: cytochrome c oxidase subunit 7b [K02271]
  103300104: cytochrome c oxidase subunit 7b [K02271]
  103303650: cytochrome c oxidase subunit 7b [K02271]
  103305247: cytochrome c oxidase subunit 7c [K02272]
  103302033: cytochrome c oxidase subunit 8 [K02273]
  FZD3 (103294343): frizzled-3 isoform X1 [K02329]
  DVL1 (103295266): segment polarity protein dishevelled homolog DVL-1 isoform X1 [K02353]
  DVL2 (103296931): segment polarity protein dishevelled homolog DVL-2 isoform X3 [K02353]
  DVL3 (103300676): segment polarity protein dishevelled homolog DVL-3 [K02353]
  FZD4 (103296999): frizzled-4 [K02354]
  FADD (103291049): FAS-associated death domain protein [K02373]
  FZD5 (103289361): frizzled-5 [K02375]
  FZD8 (103299459): frizzled-8 [K02375]
  FZD6 (103292297): frizzled-6 isoform X1 [K02376]
  FZD7 (103290536): frizzled-7 [K02432]
  FZD1 (103292968): frizzled-1 [K02432]
  NFKB1 (103299786): nuclear factor NF-kappa-B p105 subunit [K02580]
  PIK3R3 (103294784): phosphatidylinositol 3-kinase regulatory subunit gamma [K02649]
  PIK3R2 (103299551): phosphatidylinositol 3-kinase regulatory subunit beta [K02649]
  PIK3R1 (103305161): phosphatidylinositol 3-kinase regulatory subunit alpha isoform X1 [K02649]
  PSMA1 (103294675): proteasome subunit alpha type-1 isoform X2 [K02725; EC 3.4.25.1]
  PSMA2 (103303762): proteasome subunit alpha type-2 [K02726; EC 3.4.25.1]
  PSMA3 (103283699): proteasome subunit alpha type-3 isoform X1 [K02727; EC 3.4.25.1]
  PSMA4 (103303770): proteasome subunit alpha type-4 [K02728; EC 3.4.25.1]
  PSMA5 (103291147): proteasome subunit alpha type-5 [K02729; EC 3.4.25.1]
  103286937: LOW QUALITY PROTEIN: proteasome subunit alpha type-6-like [K02730; EC 3.4.25.1]
  PSMA6 (103301980): proteasome subunit alpha type-6 isoform X1 [K02730; EC 3.4.25.1]
  PSMA8 (103292159): proteasome subunit alpha-type 8 [K02731; EC 3.4.25.1]
  PSMA7 (103300229): proteasome subunit alpha type-7 [K02731; EC 3.4.25.1]
  PSMB1 (103304037): proteasome subunit beta type-1 isoform X1 [K02732; EC 3.4.25.1]
  PSMB2 (103294716): proteasome subunit beta type-2 isoform X1 [K02734; EC 3.4.25.1]
  PSMB3 (103297120): proteasome subunit beta type-3 [K02735; EC 3.4.25.1]
  PSMB4 (103291274): proteasome subunit beta type-4 [K02736; EC 3.4.25.1]
  PSMB5 (103301521): proteasome subunit beta type-5 [K02737; EC 3.4.25.1]
  PSMB6 (103299851): proteasome subunit beta type-6 [K02738; EC 3.4.25.1]
  PSMB7 (103298505): proteasome subunit beta type-7 [K02739; EC 3.4.25.1]
  HRAS (103302548): GTPase HRas isoform X1 [K02833]
  FZD9 (103286035): frizzled-9 [K02842]
  FZD10 (103300402): frizzled-10 [K02842]
  PSMD2 (103300648): 26S proteasome non-ATPase regulatory subunit 2 [K03028]
  PSMD4 (103298998): 26S proteasome non-ATPase regulatory subunit 4 isoform X2 [K03029]
  PSMD14 (103283375): 26S proteasome non-ATPase regulatory subunit 14 isoform X1 [K03030]
  PSMD8 (103284353): 26S proteasome non-ATPase regulatory subunit 8 [K03031]
  PSMD1 (103303194): 26S proteasome non-ATPase regulatory subunit 1 isoform X1 [K03032]
  PSMD3 (103297147): 26S proteasome non-ATPase regulatory subunit 3 [K03033]
  PSMD12 (103293125): 26S proteasome non-ATPase regulatory subunit 12 [K03035]
  PSMD11 (103291678): 26S proteasome non-ATPase regulatory subunit 11 isoform X1 [K03036]
  PSMD6 (103290378): 26S proteasome non-ATPase regulatory subunit 6 [K03037]
  PSMD7 (103284630): 26S proteasome non-ATPase regulatory subunit 7 isoform X1 [K03038]
  PSMD13 (103302549): 26S proteasome non-ATPase regulatory subunit 13 [K03039]
  PSMC2 (103293448): 26S proteasome regulatory subunit 7 [K03061]
  PSMC1 (103304940): 26S proteasome regulatory subunit 4 [K03062]
  PSMC4 (103284315): 26S proteasome regulatory subunit 6B [K03063]
  PSMC6 (103283740): 26S proteasome regulatory subunit 10B isoform X1 [K03064]
  PSMC3 (103290830): 26S proteasome regulatory subunit 6A isoform X1 [K03065]
  PSMC5 (103293143): 26S proteasome regulatory subunit 8 [K03066]
  LRP6 (103285442): low-density lipoprotein receptor-related protein 6 [K03068]
  LRP5 (103291060): low-density lipoprotein receptor-related protein 5 isoform X1 [K03068]
  FRAT1 (103288636): proto-oncogene FRAT1 [K03069]
  GSK3B (103290720): glycogen synthase kinase-3 beta isoform X3 [K03083; EC 2.7.11.26]
  FRAT2 (103288637): GSK-3-binding protein FRAT2 [K03096]
  CSNK2A2 (103284542): casein kinase II subunit alpha' [K03097; EC 2.7.11.1]
  CSNK2A1 (103285597): LOW QUALITY PROTEIN: casein kinase II subunit alpha [K03097; EC 2.7.11.1]
  CSNK2B (103300471): casein kinase II subunit beta isoform X2 [K03115]
  TNF (103300478): tumor necrosis factor isoform X1 [K03156]
  TNFRSF1A (103289002): tumor necrosis factor receptor superfamily member 1A [K03158]
  TRAF2 (103295968): TNF receptor-associated factor 2 [K03173; EC 2.3.2.27]
  WNT1 (103285257): proto-oncogene Wnt-1 [K03209]
  EIF2S1 (103283643): eukaryotic translation initiation factor 2 subunit 1 [K03237]
  CAPN2 (103293526): calpain-2 catalytic subunit isoform X1 [K03853; EC 3.4.22.53]
  NDUFS1 (103289372): NADH-ubiquinone oxidoreductase 75 kDa subunit, mitochondrial isoform X1 [K03934; EC 7.1.1.2]
  NDUFS2 (103296479): NADH dehydrogenase [ubiquinone] iron-sulfur protein 2, mitochondrial isoform X1 [K03935; EC 7.1.1.2]
  NDUFS3 (103290824): NADH dehydrogenase [ubiquinone] iron-sulfur protein 3, mitochondrial [K03936; EC 7.1.1.2]
  NDUFS4 (103298065): NADH dehydrogenase (ubiquinone) Fe-S protein 4 [K03937]
  NDUFS5 (103294758): NADH dehydrogenase (ubiquinone) Fe-S protein 5 [K03938]
  NDUFS6 (103305114): NADH dehydrogenase (ubiquinone) Fe-S protein 6 [K03939]
  NDUFS7 (103294303): NADH dehydrogenase [ubiquinone] iron-sulfur protein 7, mitochondrial [K03940; EC 7.1.1.2]
  NDUFS8 (103290913): NADH dehydrogenase [ubiquinone] iron-sulfur protein 8, mitochondrial [K03941; EC 7.1.1.2]
  NDUFV1 (103290917): NADH dehydrogenase [ubiquinone] flavoprotein 1, mitochondrial [K03942; EC 7.1.1.2]
  NDUFV2 (103302793): NADH dehydrogenase [ubiquinone] flavoprotein 2, mitochondrial isoform X2 [K03943; EC 7.1.1.2]
  NDUFV3 (103289795): NADH dehydrogenase (ubiquinone) flavoprotein 3 [K03944]
  103294284: NADH dehydrogenase (ubiquinone) flavoprotein 3 [K03944]
  NDUFA2 (103289819): NADH dehydrogenase (ubiquinone) 1 alpha subcomplex subunit 2 [K03946]
  COXFA4L2 (103292455): NADH dehydrogenase (ubiquinone) 1 alpha subcomplex subunit 4 [K03948]
  COXFA4 (103292462): NADH dehydrogenase (ubiquinone) 1 alpha subcomplex subunit 4 [K03948]
  129150466: NADH dehydrogenase (ubiquinone) 1 alpha subcomplex subunit 4 [K03948]
  NDUFA5 (103302628): NADH dehydrogenase (ubiquinone) 1 alpha subcomplex subunit 5 [K03949]
  129151982: NADH dehydrogenase (ubiquinone) 1 alpha subcomplex subunit 5 [K03949]
  NDUFA6 (103288813): NADH dehydrogenase (ubiquinone) 1 alpha subcomplex subunit 6 [K03950]
  NDUFA7 (103295034): NADH dehydrogenase (ubiquinone) 1 alpha subcomplex subunit 7 [K03951]
  NDUFA8 (103295689): NADH dehydrogenase (ubiquinone) 1 alpha subcomplex subunit 8 [K03952]
  NDUFA9 (103288039): NADH dehydrogenase (ubiquinone) 1 alpha subcomplex subunit 9 [K03953]
  NDUFA10 (103283240): NADH dehydrogenase (ubiquinone) 1 alpha subcomplex subunit 10 [K03954]
  NDUFAB1 (103296208): NADH dehydrogenase (ubiquinone) 1 alpha/beta subcomplex 1, acyl-carrier protein [K03955]
  NDUFA11 (103294196): NADH dehydrogenase (ubiquinone) 1 alpha subcomplex subunit 11 [K03956]
  NDUFB1 (103292282): NADH dehydrogenase (ubiquinone) 1 beta subcomplex subunit 1 [K03957]
  NDUFB2 (103294086): NADH dehydrogenase (ubiquinone) 1 beta subcomplex subunit 2 [K03958]
  NDUFB3 (103290543): NADH dehydrogenase (ubiquinone) 1 beta subcomplex subunit 3 [K03959]
  NDUFB4 (103290726): NADH dehydrogenase (ubiquinone) 1 beta subcomplex subunit 4 [K03960]
  103293052: NADH dehydrogenase (ubiquinone) 1 beta subcomplex subunit 4 [K03960]
  NDUFB5 (103286755): NADH dehydrogenase (ubiquinone) 1 beta subcomplex subunit 5 [K03961]
  NDUFB6 (103286487): NADH dehydrogenase (ubiquinone) 1 beta subcomplex subunit 6 [K03962]
  NDUFB7 (103301047): NADH dehydrogenase (ubiquinone) 1 beta subcomplex subunit 7 [K03963]
  NDUFB8 (103288479): NADH dehydrogenase (ubiquinone) 1 beta subcomplex subunit 8 [K03964]
  103287589: NADH dehydrogenase (ubiquinone) 1 beta subcomplex subunit 9 [K03965]
  NDUFB10 (103290590): NADH dehydrogenase (ubiquinone) 1 beta subcomplex subunit 10 [K03966]
  103284888: NADH dehydrogenase (ubiquinone) 1 subunit C1 [K03967]
  NDUFC1 (103290417): NADH dehydrogenase (ubiquinone) 1 subunit C1 [K03967]
  NDUFC2 (103293626): NADH dehydrogenase (ubiquinone) 1 subunit C2 [K03968]
  CHRM1 (103303724): muscarinic acetylcholine receptor M1 [K04129]
  CHRM3 (103293522): muscarinic acetylcholine receptor M3 [K04131]
  CHRM5 (103287276): muscarinic acetylcholine receptor M5 [K04133]
  PPP3CB (103289468): serine/threonine-protein phosphatase 2B catalytic subunit beta isoform isoform X1 [K04348; EC 3.1.3.16]
  PPP3CC (103295071): serine/threonine-protein phosphatase 2B catalytic subunit gamma isoform isoform X2 [K04348; EC 3.1.3.16]
  PPP3CA (103299789): protein phosphatase 3 catalytic subunit alpha [K04348; EC 3.1.3.16]
  BRAF (103294085): serine/threonine-protein kinase B-raf isoform X2 [K04365; EC 2.7.11.1]
  RAF1 (103295757): RAF proto-oncogene serine/threonine-protein kinase isoform X1 [K04366; EC 2.7.11.1]
  MAP2K1 (103283794): dual specificity mitogen-activated protein kinase kinase 1 isoform X2 [K04368; EC 2.7.12.2]
  MAP2K2 (103294231): dual specificity mitogen-activated protein kinase kinase 2 [K04369; EC 2.7.12.2]
  MAPK1 (103287001): mitogen-activated protein kinase 1 isoform X1 [K04371; EC 2.7.11.24]
  MAPK3 (103296283): mitogen-activated protein kinase 3 [K04371; EC 2.7.11.24]
  ATF4 (103288848): cyclic AMP-dependent transcription factor ATF-4 [K04374]
  MAPT (103293163): microtubule-associated protein tau isoform X2 [K04380]
  IL1A (103303238): interleukin-1 alpha [K04383]
  AXIN2 (103293117): axin-2 [K04385]
  FAS (103296397): tumor necrosis factor receptor superfamily member 6 [K04390]
  CASP7 (103288572): caspase-7 isoform X1 [K04397; EC 3.4.22.60]
  CASP8 (103290541): caspase-8 [K04398; EC 3.4.22.61]
  CASP9 (103292032): caspase-9 [K04399; EC 3.4.22.62]
  MAP3K5 (103305290): mitogen-activated protein kinase kinase kinase 5 isoform X2 [K04426; EC 2.7.11.25]
  MAP2K7 (103295027): dual specificity mitogen-activated protein kinase kinase 7 isoform X7 [K04431; EC 2.7.12.2]
  MAPK10 (103287875): mitogen-activated protein kinase 10 isoform X1 [K04440; EC 2.7.11.24]
  MAPK8 (103292821): mitogen-activated protein kinase 8 isoform X1 [K04440; EC 2.7.11.24]
  MAPK9 (103301660): mitogen-activated protein kinase 9 isoform X2 [K04440; EC 2.7.11.24]
  DDIT3 (103292464): DNA damage-inducible transcript 3 protein [K04452]
  AKT2 (103284312): RAC-beta serine/threonine-protein kinase isoform X2 [K04456; EC 2.7.11.1]
  AKT3 (103293483): RAC-gamma serine/threonine-protein kinase [K04456; EC 2.7.11.1]
  AKT1 (103301793): RAC-alpha serine/threonine-protein kinase isoform X1 [K04456; EC 2.7.11.1]
  CHUK (103288473): inhibitor of nuclear factor kappa-B kinase subunit alpha isoform X1 [K04467; EC 2.7.11.10]
  PSEN1 (103283603): presenilin-1 isoform X2 [K04505; EC 3.4.23.-]
  IL1B (103303246): interleukin-1 beta [K04519]
  APP (103289750): amyloid beta A4 protein [K04520]
  BACE1 (103293749): beta-secretase 1 [K04521; EC 3.4.23.46]
  PSEN2 (103301080): presenilin 2 [K04522; EC 3.4.23.-]
  APOE (103301404): apolipoprotein E [K04524]
  INS (103303257): insulin [K04526]
  INSR (103295001): insulin receptor isoform X1 [K04527; EC 2.7.10.1]
  SNCA (103287856): alpha-synuclein [K04528]
  APBB1 (103302795): amyloid beta precursor protein binding family B member 1 isoform X2 [K04529]
  NAE1 (103284555): NEDD8-activating enzyme E1 regulatory subunit [K04532]
  LRP1 (103292454): prolow-density lipoprotein receptor-related protein 1 [K04550]
  GRM5 (103296993): metabotropic glutamate receptor 5 isoform X1 [K04604]
  129147180: guanine nucleotide-binding protein G(q) subunit alpha [K04634]
  BID (103303807): BH3-interacting domain death agonist isoform X3 [K04726]
  RELA (103291087): transcription factor p65 isoform X1 [K04735]
  103303784: caspase 12 [K04741; EC 3.4.22.-]
  CHRNA7 (103303121): neuronal acetylcholine receptor subunit alpha-7 [K04809]
  CACNA1C (103296724): voltage-dependent L-type calcium channel subunit alpha-1C [K04850]
  CACNA1D (103290420): voltage-dependent L-type calcium channel subunit alpha-1D isoform X1 [K04851]
  CACNA1F (103301304): voltage-dependent L-type calcium channel subunit alpha-1F isoform X1 [K04853]
  CACNA1S (103303711): voltage-dependent L-type calcium channel subunit alpha-1S [K04857]
  ITPR1 (103300420): inositol 1,4,5-trisphosphate receptor type 1 [K04958]
  ITPR2 (103285158): inositol 1,4,5-trisphosphate receptor type 2 [K04959]
  ITPR3 (103303043): inositol 1,4,5-trisphosphate receptor type 3 [K04960]
  RYR3 (103287492): ryanodine receptor 3 [K04963]
  GRIN1 (103295972): glutamate receptor ionotropic, NMDA 1 isoform X1 [K05208]
  GRIN2A (103286119): glutamate receptor ionotropic, NMDA 2A isoform X1 [K05209]
  129149821: glutamate receptor ionotropic, NMDA 2B [K05210]
  GRIN2C (103298309): glutamate receptor ionotropic, NMDA 2C [K05211]
  GRIN2D (103297786): glutamate receptor ionotropic, NMDA 2D [K05212]
  IL6 (103292051): interleukin-6 [K05405]
  CSF1 (103291338): macrophage colony-stimulating factor 1 isoform X1 [K05453]
  ATP2A2 (103287036): sarcoplasmic/endoplasmic reticulum calcium ATPase 2 [K05853; EC 7.2.2.10]
  ATP2A3 (103299933): sarcoplasmic/endoplasmic reticulum calcium ATPase 3 [K05853; EC 7.2.2.10]
  ATP2A1 (103300797): sarcoplasmic/endoplasmic reticulum calcium ATPase 1 [K05853; EC 7.2.2.10]
  PLCB1 (103285666): 1-phosphatidylinositol 4,5-bisphosphate phosphodiesterase beta-1 [K05858; EC 3.1.4.11]
  PLCB4 (103285667): 1-phosphatidylinositol 4,5-bisphosphate phosphodiesterase beta-4 [K05858; EC 3.1.4.11]
  PLCB2 (103287505): LOW QUALITY PROTEIN: 1-phosphatidylinositol 4,5-bisphosphate phosphodiesterase beta-2 [K05858; EC 3.1.4.11]
  PLCB3 (103302044): 1-phosphatidylinositol 4,5-bisphosphate phosphodiesterase beta-3 [K05858; EC 3.1.4.11]
  VDAC1 (103286741): voltage-dependent anion-selective channel protein 1 [K05862]
  SLC25A31 (103287676): ADP/ATP translocase 4 [K05863]
  103293308: solute carrier family 25 (mitochondrial adenine nucleotide translocator), member 4/5/6/31 [K05863]
  SLC25A4 (103295438): ADP/ATP translocase 1 [K05863]
  SLC25A5 (103299975): ADP/ATP translocase 2 [K05863]
  SLC25A6 (129150056): ADP/ATP translocase 3 [K05863]
  PPID (103288707): peptidyl-prolyl cis-trans isomerase D [K05864; EC 5.2.1.8]
  ADAM17 (103305599): disintegrin and metalloproteinase domain-containing protein 17 isoform X1 [K06059; EC 3.4.24.86]
  PSENEN (103284516): presenilin enhancer 2 [K06170]
  NCSTN (103297524): nicastrin [K06171]
  APH1B (103283832): gamma-secretase subunit APH-1 [K06172]
  APH1A (103298963): gamma-secretase subunit APH-1 [K06172]
  PPP3R2 (103286378): calcineurin subunit B type 2 [K06268]
  PPP3R1 (103291470): calcineurin subunit B type 1 [K06268]
  ADRM1 (103300233): proteasomal ubiquitin receptor ADRM1 isoform X1 [K06691]
  PSMD9 (103287025): 26S proteasome regulatory subunit N4 [K06693]
  ADAM10 (103287466): disintegrin and metalloproteinase domain-containing protein 10 isoform X1 [K06704; EC 3.4.24.81]
  IRS2 (103288306): insulin receptor substrate 2 isoform X4 [K07187]
  MTOR (103295323): serine/threonine-protein kinase mTOR [K07203; EC 2.7.11.1]
  IKBKB (103288179): inhibitor of nuclear factor kappa-B kinase subunit beta [K07209; EC 2.7.11.10]
  IKBKG (103302255): NF-kappa-B essential modulator [K07210]
  103285264: tubulin alpha-1A chain [K07374]
  TUBA1C (103285518): tubulin alpha-1C chain [K07374]
  103286986: tubulin alpha-3 chain [K07374]
  103287202: tubulin alpha-3 chain [K07374]
  103289292: tubulin alpha-1D chain [K07374]
  TUBA4A (103289293): tubulin alpha-4A chain [K07374]
  103289950: tubulin alpha-1C chain [K07374]
  103292767: tubulin alpha-1C chain-like [K07374]
  TUBAL3 (103298570): tubulin alpha chain-like 3 [K07374]
  129149800: tubulin alpha-1B chain [K07374]
  TUBB3 (103284665): tubulin beta-3 chain [K07375]
  TUBB4A (103294185): tubulin beta-4A chain [K07375]
  TUBB4B (103295979): tubulin beta-4B chain [K07375]
  TUBB (103300490): tubulin beta chain isoform X1 [K07375]
  TUBB6 (103302659): tubulin beta-6 chain isoform X1 [K07375]
  103302885: tubulin beta-2B chain isoform X1 [K07375]
  TUBB1 (103303526): tubulin beta-1 chain [K07375]
  BACE2 (103289900): beta-secretase 2 isoform X1 [K07747; EC 3.4.23.45]
  KRAS (103285154): GTPase KRas isoform X1 [K07827]
  NRAS (103291212): GTPase NRas [K07828]
  NOX1 (103299699): NADPH oxidase 1 isoform X3 [K08008]
  ULK2 (103299404): serine/threonine-protein kinase ULK2 isoform X1 [K08269; EC 2.7.11.1]
  ATG13 (103290844): autophagy-related protein 13 isoform X1 [K08331]
  PIK3R4 (103296619): phosphoinositide 3-kinase regulatory subunit 4 [K08333; EC 2.7.11.1]
  103287555: beclin-2-like [K08334]
  BECN1 (103293073): beclin-1 [K08334]
  BECN2 (129148305): beclin-2 [K08334]
  103294936: 3-hydroxyacyl-CoA dehydrogenase type-2-like [K08683; EC 1.1.1.35, 1.1.1.178]
  HSD17B10 (103301347): 3-hydroxyacyl-CoA dehydrogenase type-2 [K08683; EC 1.1.1.35, 1.1.1.178]
  103291881: cytochrome c [K08738]
  103292869: cytochrome c [K08738]
  103300565: cytochrome c [K08738]
  103303075: cytochrome c [K08738]
  103305670: cytochrome c [K08738]
  129150288: cytochrome c [K08738]
  ARAF (103296401): serine/threonine-protein kinase A-Raf [K08845; EC 2.7.11.1]
  ERN1 (103293136): serine/threonine-protein kinase/endoribonuclease IRE1 [K08852; EC 2.7.11.1, 3.1.26.-]
  EIF2AK3 (103297430): eukaryotic translation initiation factor 2-alpha kinase 3 isoform X1 [K08860; EC 2.7.11.1]
  103283520: casein kinase I-like [K08957; EC 2.7.11.1]
  103291036: casein kinase I-like [K08957; EC 2.7.11.1]
  103291620: casein kinase I-like [K08957; EC 2.7.11.1]
  CSNK1A1 (103295737): casein kinase I isoform X5 [K08957; EC 2.7.11.1]
  103298433: casein kinase I-like [K08957; EC 2.7.11.1]
  103305368: casein kinase I-like [K08957; EC 2.7.11.1]
  CSNK1E (103288868): casein kinase I isoform X2 [K08960; EC 2.7.11.1]
  XBP1 (103286875): X box-binding protein 1 [K09027]
  ATF6 (103296554): cyclic AMP-dependent transcription factor ATF-6 alpha [K09054]
  PPIF (103289435): peptidyl-prolyl cis-trans isomerase F, mitochondrial isoform X1 [K09565; EC 5.2.1.8]
  KIF5C (103283420): kinesin heavy chain [K10396; EC 5.6.1.3]
  KIF5A (103292468): kinesin heavy chain [K10396; EC 5.6.1.3]
  KIF5B (103304046): kinesin-1 heavy chain isoform X1 [K10396; EC 5.6.1.3]
  KLC2 (103290962): kinesin light chain 2 [K10407]
  KLC4 (103296647): kinesin light chain 4 isoform X1 [K10407]
  KLC3 (103301389): kinesin light chain 3 isoform X1 [K10407]
  KLC1 (103301801): kinesin light chain 1 isoform X1 [K10407]
  SEM1 (114234249): 26S proteasome complex subunit SEM1 [K10881]
  114234657: LOW QUALITY PROTEIN: 26S proteasome complex subunit SEM1 [K10881]
  NDUFB11 (103296413): NADH dehydrogenase (ubiquinone) 1 beta subcomplex subunit 11 [K11351]
  NDUFA12 (103288993): NADH dehydrogenase (ubiquinone) 1 alpha subcomplex subunit 12 [K11352]
  NDUFA13 (103299506): NADH dehydrogenase (ubiquinone) 1 alpha subcomplex subunit 13 [K11353]
  CDK5R1 (103291679): cyclin-dependent kinase 5 activator 1 [K11716]
  PTGS2 (103290037): prostaglandin G/H synthase 2 [K11987; EC 1.14.99.1]
  NOS1 (103287084): nitric oxide synthase, brain isoform X2 [K13240; EC 1.14.13.39]
  NOS2 (103291698): nitric oxide synthase, inducible [K13241; EC 1.14.13.39]
  SLC39A3 (103294261): solute carrier family 39 (zinc transporter), member 1/2/3 [K14709]
  SLC39A1 (103298931): solute carrier family 39 (zinc transporter), member 1/2/3 [K14709]
  SLC39A2 (103302734): solute carrier family 39 (zinc transporter), member 1/2/3 [K14709]
  103304729: solute carrier family 39 (zinc transporter), member 1/2/3 [K14709]
  SLC39A4 (103302689): solute carrier family 39 (zinc transporter), member 4 [K14710]
  SLC39A5 (103292422): solute carrier family 39 (zinc transporter), member 5 [K14711]
  SLC39A6 (103301344): solute carrier family 39 (zinc transporter), member 6 [K14712]
  SLC39A7 (103303030): solute carrier family 39 (zinc transporter), member 7 [K14713]
  SLC39A8 (103299787): solute carrier family 39 (zinc transporter), member 8 [K14714]
  SLC39A9 (103283626): solute carrier family 39 (zinc transporter), member 9 [K14715]
  SLC39A10 (103290567): solute carrier family 39 (zinc transporter), member 10 [K14716]
  SLC39A11 (103299438): solute carrier family 39 (zinc transporter), member 11 [K14717]
  SLC39A13 (103290831): solute carrier family 39 (zinc transporter), member 13 [K14719]
  SLC39A14 (103295073): solute carrier family 39 (zinc transporter), member 14 [K14720]
  103287362: voltage-dependent anion channel protein 2 [K15040]
  VDAC2 (103289448): LOW QUALITY PROTEIN: voltage-dependent anion-selective channel protein 2 [K15040]
  VDAC3 (103288183): voltage-dependent anion-selective channel protein 3 [K15041]
  IRS1 (103289256): insulin receptor substrate 1 [K16172]
  EIF2AK2 (103305673): interferon-induced, double-stranded RNA-activated protein kinase [K16195; EC 2.7.11.1]
  IRS4 (103299461): insulin receptor substrate 4 [K17446]
  RB1CC1 (103287604): RB1-inducible coiled-coil protein 1 isoform X1 [K17589]
  ATG14 (103283712): beclin 1-associated autophagy-related key regulator isoform X1 [K17889]
  ATG2B (103298053): autophagy-related protein 2 homolog B isoform X1 [K17906]
  ATG2A (103302062): autophagy-related protein 2 homolog A isoform X1 [K17906]
  WIPI1 (103293111): WD repeat domain phosphoinositide-interacting protein 1 isoform X1 [K17908]
  WIPI2 (103299156): WD repeat domain phosphoinositide-interacting protein 2 isoform X3 [K17908]
  AMBRA1 (103291023): activating molecule in BECN1-regulated autophagy protein 1 isoform X1 [K17985]
  AGER (103300446): receptor for advanced glycosylation end products [K19722]
  ATG101 (103285310): autophagy-related protein 101 [K19730]
  RTN4 (103305395): reticulon-4 isoform X4 [K20720]
  RTN3 (103302029): reticulon-3 isoform X1 [K20723]
  MCU (103289479): calcium uniporter protein, mitochondrial isoform X1 [K20858]
  NRBF2 (103289611): nuclear receptor-binding factor 2 isoform X1 [K21246]
  ULK1 (103300408): serine/threonine-protein kinase ULK1 isoform X1 [K21357; EC 2.7.11.1]
  SLC11A2 (103285529): natural resistance-associated macrophage protein 2 [K21398]
  CYBB (103302501): cytochrome b-245 heavy chain [K21421; EC 1.-.-.-]
  NOX4 (103296989): NADPH oxidase 4 [K21423; EC 1.6.3.-]

Name of this pathway: Alzheimer disease - Eptesicus fuscus (big brown bat)
KEGG pathway efus05010
Class: Human Diseases > Neurodegenerative disease
